External stimuli response > virus > tobamovirus multiplication > small GTPase (ARL8)
Asparagus officinalis, MapMan bin assignment (PLAZA 5.0)

Identifier: 26.11.2.4
Parent bin: External stimuli response > virus > tobamovirus multiplication

Genes assigned to this bin (2):
- evm.TU.AsparagusV1_08.1215.V1.1
- evm.TU.AsparagusV1_08.2841.V1.1
